Organism: Candidatus Protochlamydia naegleriophila KNic, genome GCF_001499655.1 (Chlamydiota); 7 of 8 orthologous groups of one pathway present.

- Zwf, Glucose-6-phosphate dehydrogenase (COG0364; EC 1.1.1.49): PNK_RS04820 (WP_079992944.1, 516 aa)
- Pgl, 6-phosphogluconolactonase (COG0363; EC 3.1.1.31): PNK_RS04810 (WP_059060630.1, 260 aa)
- Gnd, 6-phosphogluconate dehydrogenase (COG0362; EC 1.1.1.44): PNK_RS02240 (WP_059060031.1, 482 aa)
- Rpe, Ribulose-5-phosphate 3-epimerase (COG0036; EC 5.1.3.1): PNK_RS06725 (WP_032125697.1, 243 aa)
- RpiA, Ribose 5-phosphate isomerase A (COG0120; EC 5.3.1.6): PNK_RS03395 (WP_059062334.1, 232 aa)
- TktA, Transketolase (COG0021; EC 2.2.1.1): PNK_RS10230 (WP_059061887.1, 681 aa)
- TalB, Transaldolase (COG0176; EC 2.2.1.2): PNK_RS00100 (WP_032124708.1, 220 aa), PNK_RS08340 (WP_059061439.1, 322 aa)
Not found in this genome: RpiB (COG0698)

Pathway or system: Pentose phosphate pathway.
